Glyoxylate and dicarboxylate metabolism in Gracilibacillus ureilyticus CGMCC 1 7727
Subsystem of EMBL GEMs Gracilibacillus ureilyticus CGMCC 1 7727, a genome-scale metabolic model of Gracilibacillus ureilyticus CGMCC 1 7727. It holds 4 reactions and 4 genes.
The model file names no subsystems; reactions are grouped by the subsystem or pathway that their identifiers have in BiGG, VMH, KEGG or MetaCyc, so a group may be only a fragment of its pathway.

reaction | equation | compartment | EC | gene rule | PMID
Glycolate oxidase | Glycolate + O2 -> Glyoxylate + Hydrogen peroxide | cytosol | 1.1.3.15 | WP_089739003.1 | -
Glyoxylate oxidase | Glyoxylate + H2O + NAD+ -> 2 H+ + NADH + Oxalate | cytosol | - | WP_089743135.1 | -
Glyoxylate dehydrogenase | Glyoxylate + H2O + O2 -> H+ + Hydrogen peroxide + Oxalate | cytosol | 1.2.3.5 | WP_089739750.1 | -
Glycine oxidase | Glycine + H2O + O2 -> Glyoxylate + Hydrogen peroxide + Ammonium | cytosol | 1.4.3.19, 1.4.3.3 | WP_089741257.1 | -

Genes: WP_089743135.1, WP_089739750.1, WP_089739003.1, WP_089741257.1